Malonyl-CoA biosynthesis in Sediminicola luteus

Class: Lipid metabolism. Proteins placed by automatic annotation (unreviewed entries).

Sub-pathway: malonyl-CoA from acetyl-CoA
Step 1 of 1: biotin carboxylase (EC 6.3.4.14). Genes: B7P33_17630 (A0A2A4G3U3)
  N(6)-biotinyl-L-lysyl-[protein] + hydrogencarbonate + ATP = N(6)-carboxybiotinyl-L-lysyl-[protein] + ADP + phosphate + H(+) [RHEA:13501]
Step 1 of 1: acetyl-CoA carboxytransferase (EC 2.1.3.15). Genes: accD (B7P33_14425, A0A2A4G361), accA (B7P33_15390, A0A2A4G6G2)
  N(6)-carboxybiotinyl-L-lysyl-[protein] + acetyl-CoA = N(6)-biotinyl-L-lysyl-[protein] + malonyl-CoA [RHEA:54728]
